Organism: Rattus norvegicus (translated from human by orthology)
Evidence: text mining, prediction, high-throughput screens or automatic expansion of pathway diagrams; not curated as such by hand

Text-mined or predicted regulation:
Transcription factors without a cited paper, each regulates transcription of [this gene product]: Fos, Foxa1, Prdm14 [PAZAR, DoRothEA confidence D]

Target: A6JMN2
Identifier: A6JMN2